Sphingomonas sp. R1
===================

Carbohydrate-active enzymes of this genome, by CAZy family (locus or protein name [GenBank protein]).
Taxonomy ID: 399176
Lineage: cellular organisms; Bacteria; Pseudomonadati; Pseudomonadota; Alphaproteobacteria; Sphingomonadales; Sphingomonadaceae; Sphingomonas; unclassified Sphingomonas
Glycoside Hydrolases (GH) in 91 proteins; GlycosylTransferases (GT) in 43 proteins; Polysaccharide Lyases (PL) in 5 proteins; Carbohydrate Esterases (CE) in 8 proteins; Carbohydrate-Binding Modules (CBM) in 7 proteins

GH1 (2): OIM94_05530 [UYY78459.1]; OIM94_05910 [UYY78534.1]
GH2 (8): OIM94_11015 [UYY76062.1]; OIM94_17310 [UYY77228.1]; OIM94_05670 [UYY78487.1]; OIM94_01085 [UYY77634.1]; OIM94_19060 [UYY79378.1]; OIM94_01070 [UYY77632.1]; OIM94_10600 [UYY75984.1]; OIM94_01545 [UYY77721.1]
GH3 (10): OIM94_11000 [UYY76059.1]; OIM94_07705 [UYY78852.1]; OIM94_12270 [UYY76293.1]; OIM94_16035 [UYY76989.1]; OIM94_02520 [UYY77905.1]; OIM94_05605 [UYY78474.1]; OIM94_02190 [UYY77840.1]; OIM94_06655 (NagZ) [UYY78661.1]; OIM94_01065 [UYY77631.1]; OIM94_18940 [UYY79540.1]
GH5 (2): OIM94_10095 [UYY75887.1]; OIM94_05535 [UYY78460.1]
GH9 (1): OIM94_07715 [UYY78854.1]
GH10 (1): OIM94_07725 [UYY78856.1]
GH13 (3): OIM94_00955 [UYY77612.1]; OIM94_13025 [UYY76438.1]; OIM94_00960 [UYY77613.1]
GH15 (1): OIM94_17615 [UYY77288.1]
GH16 (1): OIM94_09810 [UYY75834.1]
GH18 (1): OIM94_16380 [UYY77054.1]
GH18+CE4+GT2 (1): OIM94_17660 [UYY77297.1]
GH19 (1): OIM94_14145 [UYY76639.1]
GH20 (1): OIM94_01075 [UYY77633.1]
GH23 (2): OIM94_03065 [UYY79192.1]; OIM94_04275 [UYY78226.1]
GH24 (3): OIM94_05195 [UYY78400.1]; OIM94_02010 [UYY77806.1]; OIM94_00230 [UYY77475.1]
GH26 (1): OIM94_16595 [UYY77093.1]
GH27 (1): OIM94_01525 [UYY79349.1]
GH27+CBM51 (1): OIM94_19125 [UYY79391.1]
GH28 (2): OIM94_19305 [UYY79423.1]; OIM94_00860 [UYY77593.1]
GH29 (3): OIM94_01045 [UYY77627.1]; OIM94_13520 [UYY76530.1]; OIM94_09625 [UYY75799.1]
GH30 (1): OIM94_01520 [UYY77717.1]
GH31 (3): OIM94_09630 [UYY75800.1]; OIM94_18170 [UYY77394.1]; OIM94_10230 [UYY75912.1]
GH35 (2): OIM94_19315 [UYY79550.1]; OIM94_09635 [UYY75801.1]
GH36 (2): OIM94_18810 [UYY79514.1]; OIM94_19010 [UYY79368.1]
GH39 (1): OIM94_03485 [UYY79198.1]
GH42 (1): OIM94_18815 [UYY79515.1]
GH43 (2): OIM94_10000 [UYY75871.1]; OIM94_16570 [UYY77089.1]
GH43+CBM32 (1): OIM94_01555 [UYY77723.1]
GH43+CBM91 (3): OIM94_13790 [UYY76579.1]; OIM94_05905 [UYY78533.1]; OIM94_00830 [UYY77587.1]
GH51 (2): OIM94_15975 [UYY76977.1]; OIM94_01550 [UYY77722.1]
GH53 (1): OIM94_05680 [UYY78489.1]
GH55 (1): OIM94_19380 [UYY79552.1]
GH67 (1): OIM94_07720 [UYY78855.1]
GH68 (1): OIM94_19015 [UYY79369.1]
GH74 (1): OIM94_09640 [UYY75802.1]
GH89 (1): OIM94_17335 (fragment) [UYY77233.1]
GH92 (3): OIM94_19165 [UYY79397.1]; OIM94_01055 [UYY77629.1]; OIM94_18565 (fragment) [UYY79543.1]
GH97 (2): OIM94_11080 [UYY76073.1]; OIM94_04685 [UYY78304.1]
GH102 (1): OIM94_00105 [UYY77452.1]
GH103 (1): OIM94_03380 [UYY78065.1]
GH105 (1): OIM94_19325 [UYY79551.1]
GH106 (1): OIM94_05955 [UYY78543.1]
GH115 (2): OIM94_12830 [UYY76402.1]; OIM94_12360 [UYY76310.1]
GH125 (1): OIM94_01060 [UYY77630.1]
GH130 (2): OIM94_11505 [UYY76155.1]; OIM94_13030 [UYY76439.1]
GH144 (1): OIM94_05620 [UYY78477.1]
GH146 (2): OIM94_19275 [UYY79548.1]; OIM94_06905 [UYY79232.1]
GH171 (1): OIM94_04740 (fragment) [UYY78315.1]
GH188 (1): OIM94_16555 [UYY77086.1]
GHnc (2): OIM94_15145 [UYY76826.1]; OIM94_07645 [UYY78842.1]
GT1 (2): OIM94_08560 [UYY79015.1]; OIM94_08610 [UYY79024.1]
GT2 (9): OIM94_08600 [UYY79022.1]; OIM94_18630 (fragment) [UYY79479.1]; OIM94_18645 [UYY79482.1]; OIM94_01480 [UYY77710.1]; OIM94_07110 [UYY78743.1]; OIM94_09950 [UYY75862.1]; OIM94_08615 [UYY79025.1]; OIM94_16710 [UYY77116.1]; OIM94_11065 [UYY76070.1]
GT4 (20): OIM94_18225 [UYY77404.1]; OIM94_18640 [UYY79481.1]; OIM94_10380 [UYY75941.1]; OIM94_12895 [UYY76415.1]; OIM94_00760 [UYY77573.1]; OIM94_11510 [UYY76156.1]; OIM94_13100 [UYY76452.1]; OIM94_05540 (GlF) [UYY78461.1]; OIM94_04620 [UYY78292.1]; OIM94_15920 [UYY76966.1]; OIM94_01165 [UYY79347.1]; OIM94_05050 [UYY78372.1]; OIM94_10395 [UYY75944.1]; OIM94_12925 [UYY76421.1]; OIM94_13020 [UYY76437.1]; OIM94_12890 [UYY76414.1]; OIM94_15845 [UYY76954.1]; OIM94_09045 [UYY79106.1]; OIM94_07845 [UYY78880.1]; OIM94_18655 [UYY79484.1]
GT20 (1): OIM94_17610 [UYY77287.1]
GT28 (1): OIM94_06745 (MurG) [UYY78676.1]
GT39 (1): OIM94_16720 (fragment) [UYY77118.1]
GT51 (4): OIM94_06575 (MtgA) [UYY79226.1]; OIM94_10290 [UYY75924.1]; OIM94_13315 [UYY76493.1]; OIM94_12120 [UYY76265.1]
GT107 (1): OIM94_13115 [UYY76455.1]
GT119 (2): OIM94_06175 (RodA) [UYY78575.1]; OIM94_06750 [UYY78677.1]
GT121 (1): OIM94_07855 [UYY78882.1]
PL1 (1): OIM94_00910 [UYY77603.1]
PL11 (2): OIM94_05665 [UYY78486.1]; OIM94_19295 [UYY79549.1]
PL22 (1): OIM94_18415 [UYY79446.1]
PL26 (1): OIM94_18400 [UYY79443.1]
CE2 (2): OIM94_13595 [UYY76544.1]; OIM94_14850 [UYY76772.1]
CE8 (1): OIM94_16460 [UYY77068.1]
CE9 (1): OIM94_01105 (NagA) [UYY77638.1]
CE12 (2): OIM94_19300 [UYY79422.1]; OIM94_18880 [UYY79528.1]
CE20 (1): OIM94_16590 [UYY77092.1]
CBM85 (2): OIM94_16445 [UYY77066.1]; OIM94_12810 [UYY76398.1]